L-methionine biosynthesis via de novo pathway in Hallella colorans

Class: Amino-acid biosynthesis. Proteins placed by automatic annotation (unreviewed entries).

Sub-pathway: L-homoserine from L-aspartate
Step 1 of 3: aspartate kinase (EC 2.7.2.4). Genes: C7379_10784 (A0A2U0UBS0)
  L-aspartate + ATP = 4-phospho-L-aspartate + ADP [RHEA:23776]
Step 1 of 3: aspartate kinase (EC 2.7.2.4); homoserine dehydrogenase (EC 1.1.1.3). Genes: C7379_12433 (A0A2U0TYW0)
  L-aspartate + ATP = 4-phospho-L-aspartate + ADP [RHEA:23776]
  L-homoserine + NAD(+) = L-aspartate 4-semialdehyde + NADH + H(+) [RHEA:15757]
  L-homoserine + NADP(+) = L-aspartate 4-semialdehyde + NADPH + H(+) [RHEA:15761]
Step 2 of 3: aspartate-semialdehyde dehydrogenase (EC 1.2.1.11). Genes: asd (C7379_10545, A0A2U0UH20)
  L-aspartate 4-semialdehyde + phosphate + NADP(+) = 4-phospho-L-aspartate + NADPH + H(+) [RHEA:24284]

Sub-pathway: O-acetyl-L-homoserine from L-homoserine
Step 1 of 1: homoserine O-acetyltransferase (EC 2.3.1.31). Genes: metAA (C7379_10125, A0A2U0UNQ0)
  L-homoserine + acetyl-CoA = O-acetyl-L-homoserine + CoA [RHEA:13701]
